Organism: Citrus sinensis. Proteins placed by automatic annotation (unreviewed entries).

Sub-pathway: 4-methyl-5-(2-phosphoethyl)-thiazole from 5-(2-hydroxyethyl)-4-methylthiazole
Step 1 of 1: hydroxyethylthiazole kinase (EC 2.7.1.50). Genes: CISIN_1g026291mg (A0A067DJ76)
  5-(2-hydroxyethyl)-4-methylthiazole + ATP = 4-methyl-5-(2-phosphooxyethyl)-thiazole + ADP + H(+) [RHEA:24212]

Sub-pathway: thiamine diphosphate from thiamine
Step 1 of 1: thiamine diphosphokinase (EC 2.7.6.2). Genes: CISIN_1g047888mg (A0A067H609)
  thiamine + ATP = thiamine diphosphate + AMP + H(+) [RHEA:11576]

Sub-pathway: thiamine phosphate from 4-amino-2-methyl-5-diphosphomethylpyrimidine and 4-methyl-5-(2-phosphoethyl)-thiazole
Step 1 of 1: thiamine phosphate synthase (EC 2.5.1.3); hydroxymethylpyrimidine kinase (EC 2.7.1.49). Genes: CISIN_1g010260mg (A0A067EGP5)
  4-methyl-5-(2-phosphooxyethyl)-thiazole + 4-amino-2-methyl-5-(diphosphooxymethyl)pyrimidine + H(+) = thiamine phosphate + diphosphate [RHEA:22328]
  2-[(2R,5Z)-2-carboxy-4-methylthiazol-5(2H)-ylidene]ethyl phosphate + 4-amino-2-methyl-5-(diphosphooxymethyl)pyrimidine + 2 H(+) = thiamine phosphate + CO2 + diphosphate [RHEA:47844]
  2-(2-carboxy-4-methylthiazol-5-yl)ethyl phosphate + 4-amino-2-methyl-5-(diphosphooxymethyl)pyrimidine + 2 H(+) = thiamine phosphate + CO2 + diphosphate [RHEA:47848]
  4-amino-5-hydroxymethyl-2-methylpyrimidine + ATP = 4-amino-2-methyl-5-(phosphooxymethyl)pyrimidine + ADP + H(+) [RHEA:23096]

Pathway: thiamine diphosphate biosynthesis (cofactor biosynthesis) in Citrus sinensis.
